Pathway: Phenylalanine, tyrosine and tryptophan biosynthesis - Equus caballus (horse)
KEGG pathway ecb00400
Organism: Equus caballus (horse) (Eukaryotes > Animals > Mammals > Perissodactyla)
Projected from a reference pathway through KEGG orthologs, so not all of it need apply to this organism.
Class: Metabolism > Amino acid metabolism

[Reactions]
  Phenylpyruvate <=> L-Phenylalanine. L-Phenylalanine + 2-Oxoglutarate <=> Phenylpyruvate + L-Glutamate (R00694, EC 2.6.1.1, 2.6.1.5). Catalysed by tyrosine aminotransferase: TAT (100068116); aspartate aminotransferase, cytoplasmic: GOT1 (100060793), GOT1L1 (100059580); aspartate aminotransferase, mitochondrial: GOT2 (100052607).
  3-(4-Hydroxyphenyl)pyruvate <=> L-Tyrosine. L-Tyrosine + 2-Oxoglutarate <=> 3-(4-Hydroxyphenyl)pyruvate + L-Glutamate (R00734, EC 2.6.1.1, 2.6.1.5). Catalysed by tyrosine aminotransferase: TAT; aspartate aminotransferase, cytoplasmic: GOT1, GOT1L1; aspartate aminotransferase, mitochondrial: GOT2.
  L-Phenylalanine => Phenylpyruvate. L-Phenylalanine + H2O + Oxygen <=> Phenylpyruvate + Ammonia + Hydrogen peroxide (R00689, EC 1.4.3.2). Catalysed by L-amino-acid oxidase: IL4I1 (100147304), 100147151, 100055246.
  L-Phenylalanine => L-Tyrosine. Tetrahydrobiopterin + L-Phenylalanine + Oxygen <=> Dihydrobiopterin + L-Tyrosine + H2O (R01795, EC 1.14.16.1). Catalysed by phenylalanine-4-hydroxylase: PAH (100053361).
  L-Tyrosine => 3-(4-Hydroxyphenyl)pyruvate. L-Tyrosine + H2O + Oxygen <=> 3-(4-Hydroxyphenyl)pyruvate + Ammonia + Hydrogen peroxide (R00729, EC 1.4.3.2). Catalysed by L-amino-acid oxidase: IL4I1, 100147151, 100055246.

[Compounds on the reference map, across all species]
Phosphoenolpyruvate; L-Tryptophan; L-Phenylalanine; L-Tyrosine; Anthranilate; 5-Phospho-alpha-D-ribose 1-diphosphate; Phenylpyruvate; 3,4-Dihydroxybenzoate; Chorismate; Prephenate; D-Erythrose 4-phosphate; Quinate; D-Fructose 1,6-bisphosphate; L-Aspartate 4-semialdehyde; Indole; Shikimate; 3-Hydroxybenzoate; L-Arogenate; 3-Dehydroquinate; D-Fructose 1-phosphate; 3-(4-Hydroxyphenyl)pyruvate; 5-O-(1-Carboxyvinyl)-3-phosphoshikimate; 1-(2-Carboxyphenylamino)-1-deoxy-D-ribulose 5-phosphate; 3-Dehydroshikimate; Shikimate 3-phosphate; Indoleglycerol phosphate; N-(5-Phospho-D-ribosyl)anthranilate; 2-Dehydro-3-deoxy-D-arabino-heptonate 7-phosphate; 6-Deoxy-5-ketofructose 1-phosphate; 2-Amino-3,7-dideoxy-D-threo-hept-6-ulosonic acid; L-Homophenylalanine; 2-Oxo-4-phenylbutyric acid; 2-Benzylmalic acid; 3-Benzylmalic acid; (4R,5R)-4,5-Dihydroxycyclohexa-1(6),2-diene-1-carboxylate

[Related pathways]
  Glycolysis / Gluconeogenesis; Pentose phosphate pathway; Ubiquinone and other terpenoid-quinone biosynthesis; Tyrosine metabolism; Phenylalanine metabolism; Tryptophan metabolism; Folate biosynthesis
